EMBL GEMs Pseudomonas guangdongensis CCTCC 2012022: Galactose metabolism
Organism: Pseudomonas guangdongensis CCTCC 2012022
3 reactions.
The model file names no subsystems; reactions are grouped by the subsystem or pathway that their identifiers have in BiGG, VMH, KEGG or MetaCyc, so a group may be only a fragment of its pathway.

1. Galactose 1 phosphate uridylyltransferase (GALT), EC 2.7.7.64
   Alpha-D-Galactose 1-phosphate + H+ + UTP <=> Diphosphate + UDPgalactose  (cytosol)

2. Beta-glucuronidase (tryptophanyl) (GLCAASE3)
   H2O + Tryptophanyl-beta-D-glucuronide => D-Glucuronate + H+ + L-Tryptophan  (cytosol)

3. Glucuronosyltransferase (tryptophanyl) (GLCURT)
   L-Tryptophan + UDP-D-glucuronate <=> UDP + Tryptophanyl-beta-D-glucuronide  (cytosol)